RNA processing > messenger ribonucleoparticle (mRNP) export > TREX/THO mRNP trafficking complex > THO subcomplex > component THOC3/Tex1
Sorghum bicolor, MapMan bin assignment (PLAZA 5.0)

Identifier: 16.10.1.1.3
Parent bin: RNA processing > messenger ribonucleoparticle (mRNP) export > TREX/THO mRNP trafficking complex > THO subcomplex

Genes assigned to this bin (1):
- LOC8071866 (THO complex subunit 3)
